Photosynthesis > photophosphorylation > chlororespiration > NADH dehydrogenase-like (NDH) complex > electron donor-binding subcomplex E > component NdhS
Cenchrus purpureus, MapMan bin assignment (PLAZA 5.0)

Identifier: 1.1.8.1.5.1
Parent bin: Photosynthesis > photophosphorylation > chlororespiration > NADH dehydrogenase-like (NDH) complex > electron donor-binding subcomplex E

Genes assigned to this bin (1):
- GWHGAORA028608
